adenine and adenosine salvage VI

Organism: Camptotheca acuminata
Source: CacuminataCyc enzyme list, placed on PMN pathways by enzyme name (computationally predicted pathway/genome database)

Reactions in order:
1. adenosine + ATP => H+ + AMP + ADP (EC 2.7.1.20; ADENOSINE-KINASE-RXN)
   enzyme: adenosine kinase, encoded by CACGENE16270, CACGENE16271, CACGENE06305

Genes (3): CACGENE16270, CACGENE16271, CACGENE06305

Identifier: PWY-6619
Pathway class: Adenine and Adenosine Salvage
Evidence in the reference record: computational

Summary (from the reference record of this pathway):
Adenosine nucleotides can be synthesized de novo. In that route AMP (AMP) is synthesized via inosine-5'-phosphate (IMP) and adenylo-succinate, which is converted to AMP by the action of adenylosuccinate lyase (see adenosine nucleotides de novo biosynthesis). Note that the free base adenine or the ribonucleoside adenosine are not produced via the de novo pathway. Many organisms can also recycle adenosine nucleotides by a combination of degradation and salvage pathways. The degradation pathways are responsible for the conversion of the nucleotides to the nucleoside (adenosine) and free base form (adenine), and further degradation to compounds that can be catabolized to basic building blocks (for example, see adenosine nucleotides degradation II). However, both adenosine and adenine can be salvaged by certain enzymes, and be converted back to nucleotide form. The enzyme adenosine kinase (EC 2.7.1.20) can phosphorylate adenosine directly to the mono-nucleotide AMP. The enzyme has been described in bacteria, yeast, plants and animals [PMID 5092557, 8577746, 11115893, 16511094, 17869216, 19329636]. Other routes from adenosine to AMP involve two steps, and are described in adenine and adenosine salvage I and adenine and adenosine salvage II. Either of these routes enables the organism to salvage the degradation products of adenosine nucleotides, and recycle them back to nucleotide form.
